Lipoprotein biosynthesis (N-acyl transfer) in Thiocapsa roseopersicina

Class: Protein modification. Proteins placed by automatic annotation (unreviewed entries).

Member: apolipoprotein N-acyltransferase (EC 2.3.1.269). Genes: lnt (SAMN05421783_101104, A0A1H2Q4D5)
  N-terminal S-1,2-diacyl-sn-glyceryl-L-cysteinyl-[lipoprotein] + a glycerophospholipid = N-acyl-S-1,2-diacyl-sn-glyceryl-L-cysteinyl-[lipoprotein] + a 2-acyl-sn-glycero-3-phospholipid + H(+) [RHEA:48228]
